# Human cytomegalovirus infection - Hyaena hyaena (striped hyena)
KEGG pathway hhv05163
Organism: Hyaena hyaena (striped hyena) (Eukaryotes > Animals > Mammals > Carnivora)
The steps and any description are KEGG's general ones. This genome's genes are matched to them by orthology.
Class: Human Diseases > Infectious disease: viral

Interactions and regulation (reference wiring, genes placed by orthology):
- PDGFRA activates PIK3CB group (PIK3CB, PIK3CD, PIK3CA, PIK3R1, PIK3R2, 120247089 [PIK3R1_2_3]) and GRB2.
- GRB2 activates SOS2/SOS1.
- SOS2/SOS1 activates HRAS/KRAS/NRAS.
- HRAS/KRAS/NRAS activates RAF1.
- RAF1 activates MAP2K1/MAP2K2 by phosphorylation.
- MAP2K1/MAP2K2 activates MAPK1/MAPK3 by phosphorylation.
- MAPK1/MAPK3 activates ELK1 and SP1.
- PIK3CB group activates Phosphatidylinositol-3,4,5-trisphosphate.
- Phosphatidylinositol-3,4,5-trisphosphate activates AKT3/AKT2/AKT1.
- AKT3/AKT2/AKT1 activates IKBKG/CHUK/IKBKB by phosphorylation.
- AKT3/AKT2/AKT1 inhibits the complex of TSC2 + TSC1.
- The complex of TSC2 + TSC1 inhibits RHEB.
- RHEB activates MTOR.
- MTOR inhibits EIF4EBP1 by phosphorylation.
- MTOR activates RPS6KB2/RPS6KB1 by phosphorylation.
- IKBKG/CHUK/IKBKB indirectly activates NFKB1/RELA.
- EGFR activates GRB2.
- EGFR indirectly activates PIK3CB group.
- TNF activates TNFRSF1A.
- TNFRSF1A activates the complex of RIPK1 + TRADD + TRAF5 + TRAF2.
- The complex of RIPK1 + TRADD + TRAF5 + TRAF2 activates CHUK/IKBKB/IKBKG.
- CHUK/IKBKB/IKBKG phosphorylates NFKBIA.
- NFKBIA dissociates from NFKB1/RELA.
- NFKB1/RELA induces expression of 120227296 [CCL2], CCL5, CXCL8 and IL6.
- The complex of ITGAV + ITGB3 activates SRC.
- SRC activates RAC1/RAC2/RAC3.
- RAC1/RAC2/RAC3 inhibits RHOA/120249159 [RHOA].
- CGAS activates Cyclic GMP-AMP.
- Cyclic GMP-AMP activates STING1.
- STING1 activates TBK1.
- TBK1 activates IRF3 by phosphorylation.
- IRF3 induces expression of 120223241 [IFNA]/120223242 [IFNA]/120239878 [IFNA] and IFNB1.
- IL1B activates IL1R1.
- IL1R1 indirectly activates CHUK/IKBKB/IKBKG.
- GNB1 group (GNB1, GNB2, GNB3, GNB4, GNB5, GNG2, GNG3, GNG4, GNG5, GNG7, GNG10, GNG11, GNG12, GNG14, GNG13, GNGT1, GNGT2, 120244574 [GNG5]) activates PIK3CB group.
- AKT3/AKT2/AKT1 activates CHUK/IKBKB/IKBKG by phosphorylation.
- GNA11/120238451 [GNAQ] activates PLCB1 group (PLCB1, PLCB4, PLCB2, PLCB3).
- PLCB1 group activates D-myo-Inositol 1,4,5-trisphosphate and Diacylglycerol.
- D-myo-Inositol 1,4,5-trisphosphate activates ITPR1/ITPR2/ITPR3.
- Calcium cation activates CALML4 group (CALML4, CALM1, CALM2, CALM3, CALML6, 120237182 [CALM], 120237195 [CALM]).
- CALML4 group binds PPP3CA group (PPP3CA, PPP3CB, PPP3CC, PPP3R2, PPP3R1).
- PPP3CA group activates NFATC1 group (NFATC1, NFATC2, NFATC3, NFATC4) by dephosphorylation.
- NFATC1 group induces expression of CXCL8 and PTGS2.
- PTGS2 indirectly activates Prostaglandin E2.
- Prostaglandin E2 activates PTGER1 group (PTGER1, PTGER2, PTGER3, PTGER4).
- PTGER1 group activates GNAS/120234860 [GNAS], GNAI2 group (GNAI2, GNAI3, GNAI1, GNAO1) and GNB1 group.
- PIK3CB group indirectly activates AKT3/AKT2/AKT1.
- AKT3/AKT2/AKT1 inhibits GSK3B.
- GSK3B inhibits CTNNB1.
- CTNNB1 induces expression of CCND1 and MYC.
- GNAI2 group inhibits ADCY1 group (ADCY1, ADCY2, ADCY3, ADCY4, ADCY5, ADCY6, ADCY7, ADCY8, ADCY9).
- ADCY1 group indirectly activates PRKACB/PRKACA.
- PRKACB/PRKACA indirectly activates CTNNB1.
- GNAS/120234860 [GNAS] activates ADCY1 group.
- GNA12/GNA13 activates ARHGEF1 group (ARHGEF1, ARHGEF11, ARHGEF12, AKAP13).
- ARHGEF1 group activates RHOA/120249159 [RHOA].
- RHOA/120249159 [RHOA] activates ROCK1/ROCK2.
- ROCK1/ROCK2 activates CTNNB1.
- IL6 activates IL6R.
- IL6R activates JAK1.
- JAK1 activates STAT3.
- STAT3 induces expression of CCND1, PTGS2 and VEGFA.
- GNB1 group activates PLCB1 group.
- GNB1 group indirectly activates RHOA/120249159 [RHOA].
- RHOA/120249159 [RHOA] indirectly activates MAP2K6.
- MAP2K6 activates MAPK14 group (MAPK14, MAPK13, MAPK12, MAPK11).
- MAPK14 group indirectly activates CREB1 group (CREB1, ATF2, ATF4, CREB3, CREB3L4, CREB3L1, CREB3L2, CREB3L3, CREB5, ATF6B).
- CXCL12 activates CXCR4.
- CXCR4 activates GNB1 group.
- PRKACB/PRKACA activates CREB1 group.
- Calcium cation activates PRKCA/PRKCB/PRKCG.
- PRKCA/PRKCB/PRKCG indirectly activates PTK2B.
- PTK2B activates the complex of PTK2 + CRKL/CRK + BCAR1 + PXN.
- IL10RA/IL10RB activates JAK1.
- The complex of TAP1/TAP2 + TAPBP binds the complex of PDIA3 + CALR/120243718 [CALR].
- The complex of PDIA3 + CALR/120243718 [CALR] binds 120221878 [MHC1] group (120221878 [MHC1], 120221918 [MHC1], 120222660 [MHC1], 120226363 [MHC1]).
- 120221878 [MHC1] group binds B2M.
- CDKN2A inhibits MDM2/120234269 [MDM2].
- MDM2/120234269 [MDM2] inhibits TP53.
- TP53 induces expression of CDKN1A.
- CDKN1A inhibits the complex of CDK4/CDK6 + CCND1.
- The complex of CDK4/CDK6 + CCND1 phosphorylates RB1.
- RB1 dissociates from E2F1/E2F2/E2F3.
- CCL5 activates 120229363 [CCR1]/120229313 [CCR3]/120229184 [CCR5].
- CDKN2A inhibits the complex of CDK4/CDK6 + CCND1.
- TNFRSF1A binds TRADD.
- TRADD activates FADD.
- FADD activates CASP8.
- CASP8 activates BID and CASP3.
- BID activates BAX and BAK1.
- BAK1 activates 120221184 [CYC] group (120221184 [CYC], 120221556 [CYC], 120224242 [CYC], 120230330 [CYC], 120231297 [CYC], 120232774 [CYC], 120233433 [CYC], 120236951 [CYC], 120247050 [CYC]).
- 120221184 [CYC] group activates CASP9.
- CASP9 activates CASP3.
- BAX activates 120221184 [CYC] group.
- FASLG activates FAS.
- FAS activates FADD.

Genes:
- PIK3CB (120220979): phosphatidylinositol 4,5-bisphosphate 3-kinase catalytic subunit beta isoform [K00922; EC 2.7.1.153]
- PIK3CD (120233608): phosphatidylinositol 4,5-bisphosphate 3-kinase catalytic subunit delta isoform isoform X1 [K00922; EC 2.7.1.153]
- PIK3CA (120246696): phosphatidylinositol 4,5-bisphosphate 3-kinase catalytic subunit alpha isoform [K00922; EC 2.7.1.153]
- CDK4 (120248012): cyclin-dependent kinase 4 [K02089; EC 2.7.11.22]
- CDK6 (120247482): cyclin-dependent kinase 6 [K02091; EC 2.7.11.22]
- CTNNB1 (120230647): catenin beta-1 [K02105]
- BAX (120243716): apoptosis regulator BAX isoform X1 [K02159]
- CALML4 (120221982): LOW QUALITY PROTEIN: calmodulin-like protein 4 [K02183]
- CALM1 (120232098): calmodulin-1 [K02183]
- 120237182: calmodulin-like [K02183]
- 120237195: calmodulin-like protein 3 [K02183]
- CALM2 (120241014): calmodulin-2 [K02183]
- CALM3 (120241987): calmodulin-3 isoform X1 [K02183]
- CALML6 (120242524): calmodulin-like protein 6 [K02183]
- CASP3 (120246375): caspase-3 isoform X1 [K02187; EC 3.4.22.56]
- FADD (120233869): FAS-associated death domain protein [K02373]
- NFKB1 (120222817): nuclear factor NF-kappa-B p105 subunit isoform X1 [K02580]
- PIK3R1 (120219997): phosphatidylinositol 3-kinase regulatory subunit alpha isoform X1 [K02649]
- PIK3R2 (120239233): phosphatidylinositol 3-kinase regulatory subunit beta [K02649]
- 120247089: phosphoinositide-3-kinase regulatory subunit alpha/beta/delta [K02649]
- PRKCA (120234190): protein kinase C alpha type [K02677; EC 2.7.11.13]
- HRAS (120223392): GTPase HRas isoform X1 [K02833]
- RIPK1 (120241444): receptor-interacting serine/threonine-protein kinase 1 [K02861; EC 2.7.11.1]
- GSK3B (120242922): glycogen synthase kinase-3 beta isoform X1 [K03083; EC 2.7.11.26]
- SOS2 (120220282): son of sevenless homolog 2 isoform X1 [K03099]
- SOS1 (120244628): son of sevenless homolog 1 isoform X1 [K03099]
- TNF (120221913): tumor necrosis factor [K03156]
- TNFRSF1A (120221151): tumor necrosis factor receptor superfamily member 1A isoform X1 [K03158]
- TRADD (120223347): tumor necrosis factor receptor type 1-associated DEATH domain protein isoform X1 [K03171]
- TRAF2 (120226445): TNF receptor-associated factor 2 [K03173; EC 2.3.2.27]
- 120229363: C-C chemokine receptor type 1-like [K04176]
- 120229313: C-C chemokine receptor type 3-like isoform X1 [K04178]
- 120229184: C-C chemokine receptor type 5-like [K04180]
- CXCR4 (120230386): C-X-C chemokine receptor type 4 [K04189]
- PTGER1 (120245329): prostaglandin E2 receptor EP1 subtype [K04258]
- PTGER2 (120226875): prostaglandin E2 receptor EP2 subtype [K04259]
- PTGER3 (120220250): prostaglandin E2 receptor EP3 subtype [K04260]
- PTGER4 (120239786): prostaglandin E2 receptor EP4 subtype [K04261]
- PRKACB (120241649): cAMP-dependent protein kinase catalytic subunit beta isoform X1 [K04345; EC 2.7.11.11]
- PRKACA (120245321): cAMP-dependent protein kinase catalytic subunit alpha isoform X1 [K04345; EC 2.7.11.11]
- GNA12 (120228022): guanine nucleotide-binding protein subunit alpha-12 [K04346]
- GNG12 (120220331): guanine nucleotide-binding protein G(I)/G(S)/G(O) subunit gamma-12 [K04347]
- GNG14 (120245305): putative guanine nucleotide-binding protein G(I)/G(S)/G(O) subunit gamma-14 [K04347]
- PPP3CA (120225617): serine/threonine-protein phosphatase 2B catalytic subunit alpha isoform [K04348; EC 3.1.3.16]
- PPP3CB (120233735): serine/threonine-protein phosphatase 2B catalytic subunit beta isoform isoform X1 [K04348; EC 3.1.3.16]
- PPP3CC (120239494): serine/threonine-protein phosphatase 2B catalytic subunit gamma isoform isoform X1 [K04348; EC 3.1.3.16]
- EGFR (120238884): epidermal growth factor receptor isoform X1 [K04361; EC 2.7.10.1]
- PDGFRA (120222584): platelet-derived growth factor receptor alpha [K04363; EC 2.7.10.1]
- GRB2 (120228194): growth factor receptor-bound protein 2 [K04364]
- RAF1 (120231327): RAF proto-oncogene serine/threonine-protein kinase isoform X1 [K04366; EC 2.7.11.1]
- MAP2K1 (120221655): dual specificity mitogen-activated protein kinase kinase 1 [K04368; EC 2.7.12.2]
- MAP2K2 (120242086): dual specificity mitogen-activated protein kinase kinase 2 [K04369; EC 2.7.12.2]
- MAPK1 (120238830): mitogen-activated protein kinase 1 isoform X1 [K04371; EC 2.7.11.24]
- MAPK3 (120242212): mitogen-activated protein kinase 3 isoform X1 [K04371; EC 2.7.11.24]
- ATF4 (120235229): cyclic AMP-dependent transcription factor ATF-4 [K04374]
- ELK1 (120219889): ETS domain-containing protein Elk-1 [K04375]
- MYC (120240874): myc proto-oncogene protein [K04377]
- IL1R1 (120245902): interleukin-1 receptor type 1 isoform X1 [K04386]
- FASLG (120224200): tumor necrosis factor ligand superfamily member 6 [K04389]
- FAS (120223778): tumor necrosis factor receptor superfamily member 6 [K04390]
- RAC1 (120227958): ras-related C3 botulinum toxin substrate 1 isoform X1 [K04392]
- CASP8 (120220675): caspase-8 [K04398; EC 3.4.22.61]
- CASP9 (120229837): caspase-9 isoform X1 [K04399; EC 3.4.22.62]
- MAP2K6 (120230246): dual specificity mitogen-activated protein kinase kinase 6 isoform X1 [K04433; EC 2.7.12.2]
- CRKL (120238810): crk-like protein [K04438]
- CRK (120245519): adapter molecule crk isoform X1 [K04438]
- MAPK14 (120233796): mitogen-activated protein kinase 14 isoform X1 [K04441; EC 2.7.11.24]
- MAPK13 (120233829): mitogen-activated protein kinase 13 [K04441; EC 2.7.11.24]
- MAPK12 (120234701): mitogen-activated protein kinase 12 [K04441; EC 2.7.11.24]
- MAPK11 (120235253): mitogen-activated protein kinase 11 [K04441; EC 2.7.11.24]
- NFATC1 (120240942): nuclear factor of activated T-cells, cytoplasmic 1 isoform X1 [K04446]
- ATF2 (120243894): cyclic AMP-dependent transcription factor ATF-2 isoform X1 [K04450]
- TP53 (120231386): cellular tumor antigen p53 isoform X1 [K04451]
- AKT3 (120235277): RAC-gamma serine/threonine-protein kinase [K04456; EC 2.7.11.1]
- AKT2 (120244696): RAC-beta serine/threonine-protein kinase [K04456; EC 2.7.11.1]
- AKT1 (120247774): RAC-alpha serine/threonine-protein kinase [K04456; EC 2.7.11.1]
- CHUK (120243217): inhibitor of nuclear factor kappa-B kinase subunit alpha isoform X1 [K04467; EC 2.7.11.10]
- CCND1 (120233874): G1/S-specific cyclin-D1 [K04503]
- RHOA (120229394): transforming protein RhoA [K04513]
- 120249159: transforming protein RhoA-like [K04513]
- ROCK1 (120220661): rho-associated protein kinase 1 isoform X1 [K04514; EC 2.7.11.39]
- IL1B (120231517): interleukin-1 beta [K04519]
- GNAO1 (120232146): guanine nucleotide-binding protein G(o) subunit alpha isoform X1 [K04534]
- GNB1 (120242569): guanine nucleotide-binding protein G(I)/G(S)/G(T) subunit beta-1 [K04536]
- GNB2 (120223690): guanine nucleotide-binding protein G(I)/G(S)/G(T) subunit beta-2 isoform X1 [K04537]
- GNB4 (120246690): guanine nucleotide-binding protein subunit beta-4 [K04538]
- GNB5 (120235024): guanine nucleotide-binding protein subunit beta-5 isoform X1 [K04539]
- GNG3 (120249175): guanine nucleotide-binding protein G(I)/G(S)/G(O) subunit gamma-3 [K04540]
- GNG4 (120241831): guanine nucleotide-binding protein G(I)/G(S)/G(O) subunit gamma-4 [K04541]
- GNG5 (120241642): guanine nucleotide-binding protein G(I)/G(S)/G(O) subunit gamma-5 [K04542]
- 120244574: guanine nucleotide-binding protein G(I)/G(S)/G(O) subunit gamma-5-like [K04542]
- GNG7 (120242329): guanine nucleotide-binding protein G(I)/G(S)/G(O) subunit gamma-7 [K04543]
- GNG10 (120237008): guanine nucleotide-binding protein G(I)/G(S)/G(O) subunit gamma-10 [K04545]
- GNG11 (120234397): guanine nucleotide-binding protein G(I)/G(S)/G(O) subunit gamma-11 [K04546]
- GNG13 (120241598): guanine nucleotide-binding protein G(I)/G(S)/G(O) subunit gamma-13 [K04547]
- GNGT1 (120234413): guanine nucleotide-binding protein G(T) subunit gamma-T1 isoform X1 [K04548]
- GNGT2 (120229112): guanine nucleotide-binding protein G(I)/G(S)/G(O) subunit gamma-T2 [K04549]
- GNAI2 (120229291): guanine nucleotide-binding protein G(i) subunit alpha-2 [K04630]
- GNAI3 (120244506): guanine nucleotide-binding protein G(i) subunit alpha [K04630]
- GNAI1 (120245414): guanine nucleotide-binding protein G(i) subunit alpha-1 [K04630]
- GNAS (120234858): guanine nucleotide-binding protein G(s) subunit alpha isoforms XLas isoform X1 [K04632]
- 120234860: neuroendocrine secretory protein 55 [K04632]
- 120238451: guanine nucleotide-binding protein G(q) subunit alpha [K04634]
- GNA11 (120242104): guanine nucleotide-binding protein subunit alpha-11 [K04635]
- GNA13 (120230247): guanine nucleotide-binding protein subunit alpha-13 [K04639]
- SP1 (120247236): transcription factor Sp1 [K04684]
- RPS6KB2 (120233932): ribosomal protein S6 kinase beta-2 isoform X1 [K04688; EC 2.7.11.1]
- RPS6KB1 (120241926): ribosomal protein S6 kinase beta-1 isoform X1 [K04688; EC 2.7.11.1]
- STAT3 (120248434): signal transducer and activator of transcription 3 isoform X1 [K04692]
- BID (120243781): BH3-interacting domain death agonist isoform X1 [K04726]
- NFKBIA (120248609): NF-kappa-B inhibitor alpha [K04734]
- RELA (120240185): transcription factor p65 [K04735]
- ITPR1 (120237135): inositol 1,4,5-trisphosphate receptor type 1 isoform X1 [K04958]
- ITPR2 (120237482): inositol 1,4,5-trisphosphate receptor type 2 isoform X1 [K04959]
- ITPR3 (120238181): inositol 1,4,5-trisphosphate receptor type 3 isoform X1 [K04960]
- CXCR2 (120232444): C-X-C chemokine receptor type 2 isoform X1 [K05050]
- IL6R (120221504): interleukin-6 receptor subunit alpha [K05055]
- IL10RA (120229995): interleukin-10 receptor subunit alpha isoform X1 [K05134]
- IL10RB (120229665): interleukin-10 receptor subunit beta [K05135]
- IL6 (120236228): interleukin-6 isoform X1 [K05405]
- 120227747: C-C motif chemokine 3-like [K05408]
- TBK1 (120233179): serine/threonine-protein kinase TBK1 isoform X1 [K05410; EC 2.7.11.10]
- IRF3 (120244065): interferon regulatory factor 3 [K05411]
- 120223241: interferon alpha-like [K05414]
- 120223242: interferon alpha-like [K05414]
- 120239878: interferon alpha-like [K05414]
- IFNB1 (120239877): interferon beta [K05415]
- VEGFA (120231199): vascular endothelial growth factor A [K05448]
- CX3CL1 (120232119): fractalkine [K05508]
- TAP1 (120238159): antigen peptide transporter 1 [K05653; EC 7.4.2.14]
- TAP2 (120238160): antigen peptide transporter 2 [K05654; EC 7.4.2.14]
- SRC (120228611): proto-oncogene tyrosine-protein kinase Src [K05704; EC 2.7.10.2]
- PTK2 (120232325): focal adhesion kinase 1 isoform X1 [K05725; EC 2.7.10.2]
- BCAR1 (120248194): breast cancer anti-estrogen resistance protein 1 isoform X1 [K05726]
- PXN (120230646): paxillin isoform X1 [K05760]
- PLCB1 (120226357): 1-phosphatidylinositol 4,5-bisphosphate phosphodiesterase beta-1 [K05858; EC 3.1.4.11]
- PLCB4 (120226638): 1-phosphatidylinositol 4,5-bisphosphate phosphodiesterase beta-4 isoform X1 [K05858; EC 3.1.4.11]
- PLCB2 (120232253): 1-phosphatidylinositol 4,5-bisphosphate phosphodiesterase beta-2 [K05858; EC 3.1.4.11]
- PLCB3 (120240178): 1-phosphatidylinositol 4,5-bisphosphate phosphodiesterase beta-3 [K05858; EC 3.1.4.11]
- CREB1 (120220409): cyclic AMP-responsive element-binding protein 1 isoform X1 [K05870]
- PTK2B (120220289): protein-tyrosine kinase 2-beta isoform X1 [K05871; EC 2.7.10.2]
- PPP3R2 (120220964): calcineurin subunit B type 2 [K06268]
- PPP3R1 (120236651): calcineurin subunit B type 1 [K06268]
- ITGAV (120241461): integrin alpha-V isoform X1 [K06487]
- ITGB3 (120244266): integrin beta-3 isoform X1 [K06493]
- RB1 (120220837): retinoblastoma-associated protein [K06618]
- E2F3 (120235248): transcription factor E2F3 isoform X1 [K06620]
- CDKN2A (120223233): cyclin-dependent kinase inhibitor 2A isoform X1 [K06621]
- CDKN1A (120233834): cyclin-dependent kinase inhibitor 1 [K06625]
- 120234269: LOW QUALITY PROTEIN: E3 ubiquitin-protein ligase Mdm2-like [K06643; EC 2.3.2.27]
- MDM2 (120240795): E3 ubiquitin-protein ligase Mdm2 isoform X1 [K06643; EC 2.3.2.27]
- 120221878: DLA class I histocompatibility antigen, A9/A9 alpha chain-like [K06751]
- 120221918: BOLA class I histocompatibility antigen, alpha chain BL3-7-like isoform X1 [K06751]
- 120222660: class I histocompatibility antigen, Gogo-B*0101 alpha chain-like [K06751]
- 120226363: H-2 class I histocompatibility antigen, Q10 alpha chain-like [K06751]
- MTOR (120233604): serine/threonine-protein kinase mTOR [K07203; EC 2.7.11.1]
- EIF4EBP1 (120238652): eukaryotic translation initiation factor 4E-binding protein 1 [K07205]
- TSC1 (120230192): hamartin isoform X1 [K07206]
- TSC2 (120241477): tuberin isoform X1 [K07207]
- RHEB (120230931): GTP-binding protein Rheb [K07208]
- IKBKB (120233999): inhibitor of nuclear factor kappa-B kinase subunit beta [K07209; EC 2.7.11.10]
- IKBKG (120226622): NF-kappa-B essential modulator [K07210]
- ARHGEF12 (120229970): rho guanine nucleotide exchange factor 12 isoform X1 [K07532]
- GNB3 (120220432): guanine nucleotide-binding protein G(I)/G(S)/G(T) subunit beta-3 [K07825]
- GNG2 (120247989): guanine nucleotide-binding protein G(I)/G(S)/G(O) subunit gamma-2 [K07826]
- KRAS (120223531): GTPase KRas [K07827]
- NRAS (120243068): GTPase NRas [K07828]
- RAC2 (120241186): ras-related C3 botulinum toxin substrate 2 [K07860]
- RAC3 (120228188): ras-related C3 botulinum toxin substrate 3 isoform X1 [K07861]
- ADCY1 (120238897): adenylate cyclase type 1 [K08041; EC 4.6.1.1]
- ADCY2 (120225093): adenylate cyclase type 2 [K08042; EC 4.6.1.1]
- ADCY3 (120235801): LOW QUALITY PROTEIN: adenylate cyclase type 3 [K08043; EC 4.6.1.1]
- ADCY4 (120247005): adenylate cyclase type 4 [K08044; EC 4.6.1.1]
- ADCY5 (120237362): adenylate cyclase type 5 isoform X1 [K08045; EC 4.6.1.1]
- ADCY6 (120223032): adenylate cyclase type 6 isoform X1 [K08046; EC 4.6.1.1]
- ADCY7 (120238226): adenylate cyclase type 7 isoform X1 [K08047; EC 4.6.1.1]
- ADCY8 (120221853): adenylate cyclase type 8 [K08048; EC 4.6.1.1]
- ADCY9 (120236476): adenylate cyclase type 9 [K08049; EC 4.6.1.1]
- B2M (120243816): beta-2-microglobulin [K08055]
- PDIA3 (120232197): protein disulfide-isomerase A3 [K08056; EC 5.3.4.1]
- 120243718: LOW QUALITY PROTEIN: calreticulin-like [K08057]
- CALR (120245285): calreticulin [K08057]
- TAPBP (120238209): tapasin [K08058]
- 120221184: cytochrome c [K08738]
- 120221556: cytochrome c [K08738]
- 120224242: cytochrome c [K08738]
- 120230330: cytochrome c [K08738]
- 120231297: cytochrome c [K08738]
- 120232774: cytochrome c [K08738]
- 120233433: cytochrome c [K08738]
- 120236951: cytochrome c [K08738]
- 120247050: cytochrome c [K08738]
- CREB5 (120230339): cyclic AMP-responsive element-binding protein 5 isoform X1 [K09047]
- CREB3 (120221289): cyclic AMP-responsive element-binding protein 3 isoform X1 [K09048]
- CREB3L4 (120221513): cyclic AMP-responsive element-binding protein 3-like protein 4 isoform X1 [K09048]
- CREB3L1 (120228497): cyclic AMP-responsive element-binding protein 3-like protein 1 [K09048]
- CREB3L2 (120232978): cyclic AMP-responsive element-binding protein 3-like protein 2 [K09048]
- CREB3L3 (120242085): cyclic AMP-responsive element-binding protein 3-like protein 3 [K09048]
- ATF6B (120221927): cyclic AMP-dependent transcription factor ATF-6 beta isoform X1 [K09049]
- E2F2 (120232903): transcription factor E2F2 [K09389]
- TRAF5 (120230541): TNF receptor-associated factor 5 isoform X1 [K09849]
- CXCL8 (120231052): interleukin-8 [K10030]
- CXCL12 (120225423): stromal cell-derived factor 1 isoform X1 [K10031]
- JAK1 (120232606): tyrosine-protein kinase JAK1 [K11217; EC 2.7.10.2]
- PTGS2 (120248734): prostaglandin G/H synthase 2 [K11987; EC 1.14.99.1]
- ARHGEF1 (120241163): rho guanine nucleotide exchange factor 1 isoform X1 [K12330]
- ARHGEF11 (120244729): rho guanine nucleotide exchange factor 11 isoform X1 [K12331]
- CCL5 (120224392): C-C motif chemokine 5 [K12499]
- STING1 (120245611): stimulator of interferon genes protein [K12654]
- 120227778: C-C motif chemokine 4-like [K12964]
- BAK1 (120238211): bcl-2 homologous antagonist/killer isoform X1 [K14021]
- 120227296: C-C motif chemokine 2-like [K14624]
- AKAP13 (120240902): A-kinase anchor protein 13 [K16529]
- NFATC2 (120230427): nuclear factor of activated T-cells, cytoplasmic 2 isoform X1 [K17332]
- NFATC3 (120223543): nuclear factor of activated T-cells, cytoplasmic 3 isoform X1 [K17333]
- NFATC4 (120247040): nuclear factor of activated T-cells, cytoplasmic 4 isoform X1 [K17334]
- ROCK2 (120231144): rho-associated protein kinase 2 [K17388; EC 2.7.11.39]
- E2F1 (120242807): transcription factor E2F1 [K17454]
- CGAS (120242942): cyclic GMP-AMP synthase [K17834; EC 2.7.7.86]
- PRKCB (120233260): protein kinase C beta type isoform X1 [K19662; EC 2.7.11.13]
- PRKCG (120239766): protein kinase C gamma type [K19663; EC 2.7.11.13]
- TAPBPL (120221142): tapasin-related protein [K28445]
